Acetyl-CoA biosynthesis in Hericium alpestre

Class: Metabolic intermediate biosynthesis. Proteins placed by automatic annotation (unreviewed entries).

Sub-pathway: acetyl-CoA from acetate
Step 1 of 2: acetate kinase (EC 2.7.2.1). Genes: EWM64_g4412 (A0A4Y9ZXK1)
  acetate + ATP = acetyl phosphate + ADP [RHEA:11352]
